Pathway: Chlorocyclohexane and chlorobenzene degradation - Lysobacter antibioticus ATCC 29479
KEGG pathway laq00361
Organism: Lysobacter antibioticus ATCC 29479 (Prokaryotes > Bacteria > other Gammaproteobacteria > Lysobacter)
Derived from the reference map by orthology, which does not show that the pathway is active here.
Class: Metabolism > Xenobiotics biodegradation and metabolism

Reactions:
* 1,3,4,6-Tetrachloro-1,4-cyclohexadiene => 2,4,5-Trichloro-2,5-cyclohexadiene-1-ol. 1,3,4,6-Tetrachloro-1,4-cyclohexadiene + H2O <=> 2,4,5-Trichloro-2,5-cyclohexadiene-1-ol + Hydrochloric acid (R05369, EC 3.8.1.5). Catalysed by haloalkane dehalogenase: linB (GLA29479_2842).
* 2,4,5-Trichloro-2,5-cyclohexadiene-1-ol => 2,5-Dichloro-2,5-cyclohexadiene-1,4-diol. 2,4,5-Trichloro-2,5-cyclohexadiene-1-ol + H2O <=> 2,5-Dichloro-2,5-cyclohexadiene-1,4-diol + Hydrochloric acid (R05370, EC 3.8.1.5). Catalysed by haloalkane dehalogenase: linB.
* 2,5-Dichloro-carboxymethylenebut-2-en-4-olide => 2,5-Dichloro-4-oxohex-2-enedioate. 2,5-Dichloro-carboxymethylenebut-2-en-4-olide + H2O <=> 2,5-Dichloro-4-oxohex-2-enedioate (R06835, EC 3.1.1.45). Catalysed by carboxymethylenebutenolidase: GLA29479_1411.
* cis-2-Chloro-4-carboxymethylenebut-2-en-1,4-olide => 2-Chloromaleylacetate. cis-2-Chloro-4-carboxymethylenebut-2-en-1,4-olide + H2O <=> 2-Chloromaleylacetate (R05511, EC 3.1.1.45). Catalysed by carboxymethylenebutenolidase: GLA29479_1411.
* trans-4-Carboxymethylenebut-2-en-4-olide => 2-Maleylacetate. trans-4-Carboxymethylenebut-2-en-4-olide + H2O <=> 2-Maleylacetate (R06838, EC 3.1.1.45). Catalysed by carboxymethylenebutenolidase: GLA29479_1411.
* cis-4-Carboxymethylenebut-2-en-4-olide => 2-Maleylacetate. cis-4-Carboxymethylenebut-2-en-4-olide + H2O <=> 2-Maleylacetate (R03893, EC 3.1.1.45). Catalysed by carboxymethylenebutenolidase: GLA29479_1411.
* Protoanemonin => cis-Acetylacrylate. Protoanemonin + H2O <=> cis-Acetylacrylate (R05510, EC 3.1.1.45). Catalysed by carboxymethylenebutenolidase: GLA29479_1411.
* beta-1,2,3,4,5,6-Hexachlorocyclohexane => beta-2,3,4,5,6-Pentachlorocyclohexanol. beta-1,2,3,4,5,6-Hexachlorocyclohexane + H2O <=> beta-2,3,4,5,6-Pentachlorocyclohexanol + Hydrochloric acid (R07669, EC 3.8.1.5). Catalysed by haloalkane dehalogenase: linB.
* beta-2,3,4,5,6-Pentachlorocyclohexanol => beta-2,3,5,6-Tetrachloro-1,4-cyclohexanediol. beta-2,3,4,5,6-Pentachlorocyclohexanol + H2O <=> beta-2,3,5,6-Tetrachloro-1,4-cyclohexanediol + Hydrochloric acid (R07670, EC 3.8.1.5). Catalysed by haloalkane dehalogenase: linB.
* 2,3,5-Trichlorodienelactone => 2,3,5-Trichloromaleylacetate. 2,3,5-Trichlorodienelactone + H2O <=> 2,3,5-Trichloromaleylacetate (R09136, EC 3.1.1.45). Catalysed by carboxymethylenebutenolidase: GLA29479_1411.
